UMP biosynthesis via de novo pathway in Daphoenositta chrysoptera

Class: Pyrimidine metabolism. Proteins placed by automatic annotation (unreviewed entries).

Sub-pathway: orotate from (S)-dihydroorotate (quinone route)
Step 1 of 1: dihydroorotate dehydrogenase (quinone) (EC 1.3.5.2). Genes: Dhodh (DAPCHR_R08083, A0A7K6FC48)
  (S)-dihydroorotate + a quinone = orotate + a quinol [RHEA:30187]

Sub-pathway: UMP from orotate
Step 2 of 2: orotidine-5'-phosphate decarboxylase (EC 4.1.1.23); orotate phosphoribosyltransferase (EC 2.4.2.10). Genes: Umps (DAPCHR_R04167, A0A7K6FN68)
  orotidine 5'-phosphate + H(+) = UMP + CO2 [RHEA:11596]
  orotidine 5'-phosphate + diphosphate = orotate + 5-phospho-alpha-D-ribose 1-diphosphate [RHEA:10380]
